One subsystem of Gut microbiome atlas model msp_0460, a genome-scale metabolic model of unclassified Bacteroides (metagenomic species pangenome msp_0460): 9 reactions.
The model file names no subsystems; reactions are grouped by the subsystem or pathway that their identifiers have in BiGG, VMH, KEGG or MetaCyc, so a group may be only a fragment of its pathway.

reaction | equation | compartment | EC | gene rule | PMID
butyraldehyde:NAD+ oxidoreductase (CoA-acetylating) | NAD + CoA + Butanal -> NADH + H+ + Butyryl-CoA | cytosol | 1.2.1.10, 1.2.1.57 | - | -
Butanoyl-CoA:orthophosphate butanoyltransferase | Phosphate + H+ + Butyryl-CoA <-> CoA + Butanoylphosphate | cytosol | 2.3.1.19 | - | -
ATP:butyrate 1-phosphotransferase | ADP + Butanoylphosphate -> ATP + H+ + Butyrate | cytosol | 2.7.2.7 | - | -
4-Hydroxybutanoate:NAD+ oxidoreductase | NADH + H+ + 4-Oxobutanoate -> NAD + 4-Hydroxybutanoate | cytosol | 1.1.1.61 | - | -
acetyl-CoA: 4-hydroxybutanoate CoA transferase | Acetyl-CoA + 4-Hydroxybutanoate <-> Acetate + 4-Hydroxybutyryl-CoA | cytosol | 2.8.3.- | - | -
4-hydroxybutyryl-CoA dehydratase | 4-Hydroxybutyryl-CoA <-> H2O + 3-Butenoyl-CoA | cytosol | 4.2.1.120 | - | -
Vinylacetyl-CoA delta3-delta2-isomerase | 3-Butenoyl-CoA <-> Crotonyl-CoA | cytosol | 5.3.3.3 | - | -
(R,R)-Butane-2,3-diol:NAD+ oxidoreductase | NAD + BDOH <-> NADH + H+ + ACTN | cytosol | 1.1.1.4 | - | -
(S,S)-Butane-2,3-diol:NAD+ oxidoreductase | NADH + H+ + ACTN -> NAD + (S,S)-2,3-Butanediol | cytosol | 1.1.1.76 | - | -

Subsystem: Butanoate metabolism